# Hematopoietic cell lineage - Capra hircus (goat)
KEGG pathway chx04640
Organism: Capra hircus (goat) (Eukaryotes > Animals > Mammals > Artiodactyla)
Genes are placed on KEGG's reference pathway by orthology. The organism may not use every step.
Class: Organismal Systems > Immune system

Blood-cell development progresses from a hematopoietic stem cell (HSC), which can undergo either self-renewal or differentiation into a multilineage committed progenitor cell: a common lymphoid progenitor (CLP) or a common myeloid progenitor (CMP). A CLP gives rise to the lymphoid lineage of white blood cells or leukocytes-the natural killer (NK) cells and the T and B lymphocytes. A CMP gives rise to the myeloid lineage, which comprises the rest of the leukocytes, the erythrocytes (red blood cells), and the megakaryocytes that produce platelets important in blood clotting. Cells undergoing these differentiation process express a stage- and lineage-specific set of surface markers. Therefore cellular stages are identified by the specific expression patterns of these genes.

Genes:
- IL6 (100860785): interleukin-6 precursor [K05405]
- KITLG (100860807): kit ligand precursor [K05461]
- CD9 (100860808): CD9 antigen [K06460]
- CAHI-DQA2 (100860813): MHC class II antigen [K06752]
- IL4 (100860814): interleukin-4 precursor [K05430]
- IL1B (100860816): interleukin-1 beta [K04519]
- CD36 (100860958): platelet glycoprotein 4 [K06259]
- 100860959: CD36-like protein [K06259]
- CSF2 (100861208): granulocyte-macrophage colony-stimulating factor precursor [K05427]
- CD34 (100861223): hematopoietic progenitor cell antigen CD34 isoform X1 [K06474]
- TNF (100861232): tumor necrosis factor [K03156]
- IL1A (100861289): LOW QUALITY PROTEIN: interleukin-1 alpha [K04383]
- CSF1R (100861303): macrophage colony-stimulating factor 1 receptor [K05090; EC 2.7.10.1]
- KIT (100861386): mast/stem cell growth factor receptor Kit precursor [K05091; EC 2.7.10.1]
- 102168221: T-cell surface glycoprotein CD1 [K06448]
- DNTT (102168322): DNA nucleotidylexotransferase [K00977; EC 2.7.7.31]
- ITGB3 (102169417): integrin beta-3 [K06493]
- FLT3LG (102169895): fms-related tyrosine kinase 3 ligand isoform X1 [K05454]
- IL2RA (102170059): interleukin-2 receptor subunit alpha [K05068]
- CD4 (102170124): T-cell surface glycoprotein CD4 [K06454]
- GP5 (102170822): platelet glycoprotein V [K06260]
- FCER2 (102171507): low affinity immunoglobulin epsilon Fc receptor isoform X2 [K06468]
- MS4A1 (102172175): B-lymphocyte antigen CD20 [K06466]
- TFRC (102172197): transferrin receptor protein 1 isoform X1 [K06503]
- ITGA2 (102172198): integrin alpha-2 [K06481]
- ITGA1 (102172761): integrin alpha-1 [K06480]
- CD38 (102172881): ADP-ribosyl cyclase/cyclic ADP-ribose hydrolase 1 [K01242; EC 3.2.2.6, 2.4.99.20]
- IL11RA (102173566): interleukin-11 receptor subunit alpha [K05056]
- 102173987: LOW QUALITY PROTEIN: high affinity immunoglobulin gamma Fc receptor I [K06498]
- 102174471: CD33 antigen [K06473]
- CSF2RA (102175201): granulocyte-macrophage colony-stimulating factor receptor subunit alpha isoform X1 [K05066]
- IL7R (102175248): interleukin-7 receptor subunit alpha [K05072]
- CSF3R (102175546): granulocyte colony-stimulating factor receptor isoform X1 [K05061]
- 102175634: T-cell surface glycoprotein CD1 [K06448]
- 102175833: CD59 antigen [K04008]
- GP1BA (102175890): platelet glycoprotein Ib alpha chain isoform X1 [K06261]
- IL4R (102176382): interleukin-4 receptor subunit alpha isoform X1 [K05071]
- ITGA5 (102176587): integrin alpha-5 [K06484]
- CD1E (102176927): T-cell surface glycoprotein CD1e, membrane-associated [K06448]
- CD14 (102177056): monocyte differentiation antigen CD14 [K04391]
- CD5 (102177962): T-cell surface glycoprotein CD5 [K06455]
- IL3RA (102178527): interleukin-3 receptor subunit alpha isoform X1 [K04737]
- 102178587: T-cell surface glycoprotein CD1 [K06448]
- 102179433: T-cell surface glycoprotein CD1 [K06448]
- IL6R (102179824): interleukin-6 receptor subunit alpha [K05055]
- 102179937: MHC class II antigen [K06752]
- 102179999: T-cell surface glycoprotein CD1 [K06448]
- ITGAM (102180100): integrin alpha-M isoform X1 [K06461]
- EPO (102180175): erythropoietin [K05437]
- 102180271: T-cell surface glycoprotein CD1 [K06448]
- CD19 (102180277): B-lymphocyte antigen CD19 isoform X1 [K06465]
- 102180664: MHC class II antigen [K06752]
- 102181422: CD33 antigen [K06473]
- THPO (102181435): thrombopoietin isoform X1 [K06854]
- CD2 (102181457): T-cell surface antigen CD2 isoform X1 [K06449]
- IL7 (102182054): interleukin-7 [K05431]
- CD44 (102182426): CD44 antigen isoform X1 [K06256]
- 102182494: T-cell surface glycoprotein CD1 [K06448]
- 102183142: T-cell surface glycoprotein CD1 [K06448]
- ITGA4 (102183190): integrin alpha-4 [K06483]
- ITGA2B (102183451): integrin alpha-IIb isoform X1 [K06476]
- IL11 (102184367): interleukin-11 [K05417]
- CD8B (102184733): T-cell surface glycoprotein CD8 beta chain [K06459]
- MME (102184949): neprilysin [K01389; EC 3.4.24.11]
- CD8A (102185010): T-cell surface glycoprotein CD8 alpha chain [K06458]
- CSF1 (102185051): macrophage colony-stimulating factor 1 isoform X1 [K05453]
- CD22 (102185210): B-cell receptor CD22 isoform X1 [K06467]
- ITGA3 (102185499): integrin alpha-3 [K06482]
- CSF3 (102185602): granulocyte colony-stimulating factor isoform X1 [K05423]
- ANPEP (102185784): aminopeptidase N [K11140; EC 3.4.11.2]
- CD55 (102186326): complement decay-accelerating factor isoform X1 [K04006]
- 102186442: MHC class II antigen [K06752]
- ITGA6 (102186530): integrin alpha-6 isoform X1 [K06485]
- IL1R2 (102186601): interleukin-1 receptor type 2 isoform X1 [K04387]
- CR2 (102186615): complement receptor type 2 isoform X3 [K04012]
- 102186727: MHC class II antigen [K06752]
- IL1R1 (102187231): interleukin-1 receptor type 1 [K04386]
- 102187247: LOW QUALITY PROTEIN: complement receptor type 1 [K04011]
- 102187356: MHC class II antigen [K06752]
- CD7 (102187527): T-cell antigen CD7 [K06457]
- 102187998: MHC class II antigen [K06752]
- IL5 (102188034): interleukin-5 [K05428]
- 102188267: MHC class II antigen [K06752]
- 102188986: MHC class II antigen [K06752]
- FLT3 (102189319): receptor-type tyrosine-protein kinase FLT3 [K05092; EC 2.7.10.1]
- 102189356: MHC class II antigen [K06752]
- 102189921: T-cell surface glycoprotein CD1 [K06448]
- IL5RA (102190466): interleukin-5 receptor subunit alpha isoform X1 [K05067]
- 102190507: interleukin 3 [K04736]
- CD3E (102190711): T-cell surface glycoprotein CD3 epsilon chain [K06451]
- 102190745: MHC class II antigen [K06752]
- CD37 (102190905): leukocyte antigen CD37 isoform X3 [K06475]
- CD3D (102191154): T-cell surface glycoprotein CD3 delta chain [K06450]
- 102191288: T-cell surface glycoprotein CD1 [K06448]
- CD3G (102191440): T-cell surface glycoprotein CD3 gamma chain [K06452]
- IL9R (102191479): interleukin-9 receptor [K05073]
- CD59 (102191722): CD59 glycoprotein [K04008]
- EPOR (102191790): erythropoietin receptor isoform X1 [K05079]
- 106503481: MHC class II antigen [K06752]
- 108633303: platelet glycoprotein 4-like [K06259]
- GP9 (108633363): platelet glycoprotein IX [K06263]
- GP1BB (108634708): platelet glycoprotein Ib beta chain [K06262]
- 108635602: T-cell surface glycoprotein CD1 [K06448]
- CD24 (108636727): signal transducer CD24 [K06469]

References:
- Janeway CA Jr et al. Immunobiology - International editon: The immune system in health and disease Harcourt Publishers Ltd, a subsidiary of Harcourt International Ltd (2001)
- Abe T. [Atlas of malignancies in hematopoietic organ - Morphology, immunology, chromosome and gene] (In Japanese) Nihonijishinhousya (2000)
- Rothenberg EV and Taghon T. Molecular genetics of T cell development. Annu Rev Immunol 23:601-49 (2005) doi:10.1146/annurev.immunol.23.021704.115737
- Ceredig R and Rolink T. A positive look at double-negative thymocytes. Nat Rev Immunol 2:888-97 (2002) doi:10.1038/nri937
- de Bruijn MF and Speck NA. Core-binding factors in hematopoiesis and immune function. Oncogene 23:4238-48 (2004) doi:10.1038/sj.onc.1207763
- Radtke F et al. Notch regulation of lymphocyte development and function. Nat Immunol 5:247-53 (2004) doi:10.1038/ni1045
- Spits H. Development of alphabeta T cells in the human thymus. Nat Rev Immunol 2:760-72 (2002) doi:10.1038/nri913
- Di Santo JP et al. The common cytokine receptor gamma chain and the pre-T cell receptor provide independent but critically overlapping signals in early alpha/beta T cell development. J Exp Med 189:563-74 (1999) PMID:9927518
- Mak TW et al. Knockout mice: a paradigm shift in modern immunology. Nat Rev Immunol 1:11-9 (2001) doi:10.1038/35095551
- Shapiro-Shelef M and Calame K. Regulation of plasma-cell development. Nat Rev Immunol 5:230-42 (2005) doi:10.1038/nri1572
- Maillard I et al. Notch and the immune system. Immunity 19:781-91 (2003) doi:10.1016/S1074-7613(03)00325-X
- Alpdogan O and van den Brink MR. IL-7 and IL-15: therapeutic cytokines for immunodeficiency. Trends Immunol 26:56-64 (2005) doi:10.1016/j.it.2004.11.002
